Pathway: Histidine metabolism - Streptomyces parvus
KEGG pathway spaz00340
Organism: Streptomyces parvus (Prokaryotes > Bacteria > Actinomycetota > Streptomyces)
Genes are placed on KEGG's reference pathway by orthology. The organism may not use every step.
Only part of this genome's gene assignments is listed here.
Class: Metabolism > Amino acid metabolism

Ergothioneine biosynthesis, bacteria, histidine => ergothioneine (module M01062, partly present)
(1) L-Glutamate + L-Cysteine => gamma-L-Glutamyl-L-cysteine. ATP + L-Glutamate + L-Cysteine <=> ADP + Orthophosphate + gamma-L-Glutamyl-L-cysteine (R00894, EC 6.3.2.2). Catalysed by glutamate---cysteine ligase: egtA (ABXI76_02085).
(2) New starting compound: L-Histidine => Hercynine. L-Histidine + 3 S-Adenosyl-L-methionine + H+ <=> Hercynine + 3 S-Adenosyl-L-homocysteine (R01169, EC 2.1.1.44). Catalysed by L-histidine Nalpha-methyltransferase: egtD (ABXI76_02100).
(3) gamma-L-Glutamyl-L-cysteine + Hercynine => gamma-L-Glutamyl-S-(hercyn-2-yl)-L-cysteine S-oxide. Hercynine + gamma-L-Glutamyl-L-cysteine + Oxygen <=> gamma-L-Glutamyl-S-(hercyn-2-yl)-L-cysteine S-oxide + H2O (R11013, EC 1.14.99.50). Catalysed by gamma-glutamyl hercynylcysteine S-oxide synthase: egtB (ABXI76_02090).
(4) gamma-L-Glutamyl-S-(hercyn-2-yl)-L-cysteine S-oxide => S-(Hercyn-2-yl)-L-cysteine S-oxide. gamma-L-Glutamyl-S-(hercyn-2-yl)-L-cysteine S-oxide + H2O <=> S-(Hercyn-2-yl)-L-cysteine S-oxide + L-Glutamate (R11021, EC 3.5.1.118). Catalysed by gamma-glutamyl hercynylcysteine S-oxide hydrolase: egtC (ABXI76_02095).
(5) S-(Hercyn-2-yl)-L-cysteine S-oxide => Ergothioneine. Reaction R11023.

Histidine degradation, histidine => N-formiminoglutamate => glutamate (module M00045, partly present)
(1) L-Histidine => Urocanate. L-Histidine <=> Urocanate + Ammonia (R01168, EC 4.3.1.3). Catalysed by histidine ammonia-lyase: hutH (ABXI76_12940).
(2) Urocanate => 4-Imidazolone-5-propanoate. 4-Imidazolone-5-propanoate <=> Urocanate + H2O (R02914, EC 4.2.1.49). Catalysed by urocanate hydratase: hutU (ABXI76_23090).
(3) 4-Imidazolone-5-propanoate => N-Formimino-L-glutamate. 4-Imidazolone-5-propanoate + H2O <=> N-Formimino-L-glutamate (R02288, EC 3.5.2.7). Catalysed by imidazolonepropionase: hutI (ABXI76_23105).
(4) N-Formimino-L-glutamate => N-Formyl-L-glutamate. Reaction R02286.
(5) N-Formyl-L-glutamate => L-Glutamate. Reaction R00525.

Further reactions
5-Phospho-alpha-D-ribose 1-diphosphate <=> 1-(5-Phospho-D-ribosyl)-ATP. 1-(5-Phospho-D-ribosyl)-ATP + Diphosphate <=> ATP + 5-Phospho-alpha-D-ribose 1-diphosphate (R01071, EC 2.4.2.17). Catalysed by ATP phosphoribosyltransferase: hisG (ABXI76_31725).
Phosphoribosyl-AMP => 5-(5-Phospho-D-ribosylaminoformimino)-1-(5-phosphoribosyl)-imidazole-4-carboxamide. Phosphoribosyl-AMP + H2O <=> 5-(5-Phospho-D-ribosylaminoformimino)-1-(5-phosphoribosyl)-imidazole-4-carboxamide (R04037, EC 3.5.4.19). Catalysed by phosphoribosyl-AMP cyclohydrolase: hisI (ABXI76_28595).
N-(5'-Phospho-D-1'-ribulosylformimino)-5-amino-1-(5''-phospho-D-ribosyl)-4-imidazolecarboxamide => D-erythro-1-(Imidazol-4-yl)glycerol 3-phosphate. N-(5'-Phospho-D-1'-ribulosylformimino)-5-amino-1-(5''-phospho-D-ribosyl)-4-imidazolecarboxamide + L-Glutamine <=> D-erythro-1-(Imidazol-4-yl)glycerol 3-phosphate + 1-(5'-Phosphoribosyl)-5-amino-4-imidazolecarboxamide + L-Glutamate (R04558, EC 4.3.2.10). Catalysed by imidazole glycerol-phosphate synthase subunit HisH: hisH (ABXI76_28545).
D-erythro-1-(Imidazol-4-yl)glycerol 3-phosphate => 3-(Imidazol-4-yl)-2-oxopropyl phosphate. D-erythro-1-(Imidazol-4-yl)glycerol 3-phosphate <=> 3-(Imidazol-4-yl)-2-oxopropyl phosphate + H2O (R03457, EC 4.2.1.19). Catalysed by imidazoleglycerol-phosphate dehydratase: hisB (ABXI76_28535).
L-Histidinol phosphate => L-Histidinol. L-Histidinol phosphate + H2O <=> L-Histidinol + Orthophosphate (R03013, EC 3.1.3.15). Catalysed by histidinol-phosphatase: hisN (ABXI76_11430).
L-Histidinol => L-Histidinal. L-Histidinol + NAD+ <=> L-Histidinal + NADH + H+ (R03012, EC 1.1.1.23). Catalysed by histidinol dehydrogenase: hisD (ABXI76_28525).
L-Histidinal => L-Histidine. L-Histidinal + H2O + NAD+ <=> L-Histidine + NADH + H+ (R01163, EC 1.1.1.23). Catalysed by histidinol dehydrogenase: hisD.
Imidazole-4-acetaldehyde => Imidazole-4-acetate. Imidazole-4-acetaldehyde + NAD+ + H2O <=> Imidazole-4-acetate + NADH + H+ (R04065, EC 1.2.1.3). Catalysed by aldehyde dehydrogenase (NAD+): ABXI76_13035, ABXI76_20450, ABXI76_27070.
